Organism: Fragaria vesca
Source: MapMan bin assignment (PLAZA 5.0)

NAC heterodimer (4):
FvH4_7g04351, FvH4_3g41490, FvH4_5g18511, FvH4_7g33010

Subgroup 2 (4):
FvH4_4g18280, FvH4_5g00881, FvH4_5g13880, FvH4_5g13920

Subgroup 3 (3):
FvH4_1g11450, FvH4_1g11431, FvH4_2g17680

MapMan bin: Protein homeostasis > protein quality control > ribosome-associated chaperone activities
Identifier: 19.1.2
Parent bin: Protein homeostasis > protein quality control
Child terms with annotated genes: Protein homeostasis > protein quality control > ribosome-associated chaperone activities > NAC chaperone heterodimer (4); Protein homeostasis > protein quality control > ribosome-associated chaperone activities > co-chaperone (Jjj1) (4); Protein homeostasis > protein quality control > ribosome-associated chaperone activities > co-chaperone (ZRF) (3)
